Transport, Inner Membrane in Friedmanniella flava CGMCC 4 6856
Subsystem of EMBL GEMs Friedmanniella flava CGMCC 4 6856, a genome-scale metabolic model of Friedmanniella flava CGMCC 4 6856. It holds 119 reactions and 60 genes.
The model file names no subsystems; reactions are grouped by the subsystem or pathway that their identifiers have in BiGG, VMH, KEGG or MetaCyc, so a group may be only a fragment of its pathway.

reaction | equation | compartment | EC | gene rule | PMID
12DGR120tipp: 1,2 diacylglycerol transport via flipping (periplasm to cytoplasm, n-C12:0) | 1,2-Diacyl-sn-glycerol (didodecanoyl, n-C12:0) [periplasm] → 1,2-Diacyl-sn-glycerol (didodecanoyl, n-C12:0) [cytosol] | several | - | - | -
12DGR140tipp: 1,2 diacylglycerol transport via flipping (periplasm to cytoplasm, n-C14:0) | 1,2-Diacyl-sn-glycerol (ditetradecanoyl, n-C14:0) [periplasm] → 1,2-Diacyl-sn-glycerol (ditetradecanoyl, n-C14:0) [cytosol] | several | - | - | -
12DGR141tipp: 1,2 diacylglycerol transport via flipping (periplasm to cytoplasm, n-C14:1) | 1,2-Diacyl-sn-glycerol (ditetradec-7-enoyl, n-C14:1) [periplasm] → 1,2-Diacyl-sn-glycerol (ditetradec-7-enoyl, n-C14:1) [cytosol] | several | - | - | -
12DGR160tipp: 1,2 diacylglycerol transport via flipping (periplasm to cytoplasm, n-C16:0) | 1,2-Diacyl-sn-glycerol (dihexadecanoyl, n-C16:0) [periplasm] → 1,2-Diacyl-sn-glycerol (dihexadecanoyl, n-C16:0) [cytosol] | several | - | - | -
12DGR161tipp: 1,2 diacylglycerol transport via flipping (periplasm to cytoplasm, n-C16:1) | 1,2-Diacyl-sn-glycerol (dihexadec-9-enoyl, n-C16:1) [periplasm] → 1,2-Diacyl-sn-glycerol (dihexadec-9-enoyl, n-C16:1) [cytosol] | several | - | - | -
12DGR180tipp: 1,2 diacylglycerol transport via flipping (periplasm to cytoplasm, n-C18:0) | 1,2-Diacyl-sn-glycerol (dioctadecanoyl, n-C18:0) [periplasm] → 1,2-Diacyl-sn-glycerol (dioctadecanoyl, n-C18:0) [cytosol] | several | - | - | -
2AGPA161tipp: 2-Acyl-sn-glycero-3-phosphatidate (n-C16:1) transporter via facilitated diffusion (periplasm) | 2-hexadec-9-enoyl-sn-glycerol 3-phosphate [periplasm] → 2-hexadec-9-enoyl-sn-glycerol 3-phosphate [cytosol] | several | - | - | -
2AGPE120tipp: 2-Acyl-sn-glycero-3-phosphoethanolamine (n-C12:0) transporter via facilitated diffusion (periplasm) | 2-Acyl-sn-glycero-3-phosphoethanolamine (n-C12:0) [periplasm] → 2-Acyl-sn-glycero-3-phosphoethanolamine (n-C12:0) [cytosol] | several | - | - | -
2AGPE140tipp: 2-Acyl-sn-glycero-3-phosphoethanolamine (n-C14:0) transporter via facilitated diffusion (periplasm) | 2-Acyl-sn-glycero-3-phosphoethanolamine (n-C14:0) [periplasm] → 2-Acyl-sn-glycero-3-phosphoethanolamine (n-C14:0) [cytosol] | several | - | - | -
2AGPE141tipp: 2-Acyl-sn-glycero-3-phosphoethanolamine (n-C14:1) transporter via facilitated diffusion (periplasm) | 2-Acyl-sn-glycero-3-phosphoethanolamine (n-C14:1) [periplasm] → 2-Acyl-sn-glycero-3-phosphoethanolamine (n-C14:1) [cytosol] | several | - | - | -
2AGPE160tipp: 2-Acyl-sn-glycero-3-phosphoethanolamine (n-C16:0) transporter via facilitated diffusion (periplasm) | 2-Acyl-sn-glycero-3-phosphoethanolamine (n-C16:0) [periplasm] → 2-Acyl-sn-glycero-3-phosphoethanolamine (n-C16:0) [cytosol] | several | - | - | -
2AGPE161tipp: 2-Acyl-sn-glycero-3-phosphoethanolamine (n-C16:1) transporter via facilitated diffusion (periplasm) | 2-Acyl-sn-glycero-3-phosphoethanolamine (n-C16:1) [periplasm] → 2-Acyl-sn-glycero-3-phosphoethanolamine (n-C16:1) [cytosol] | several | - | - | -
2AGPE180tipp: 2-Acyl-sn-glycero-3-phosphoethanolamine (n-C18:0) transporter via facilitated diffusion (periplasm) | 2-Acyl-sn-glycero-3-phosphoethanolamine (n-C18:0) [periplasm] → 2-Acyl-sn-glycero-3-phosphoethanolamine (n-C18:0) [cytosol] | several | - | - | -
2AGPE181tipp: 2-Acyl-sn-glycero-3-phosphoethanolamine (n-C18:1) transporter via facilitated diffusion (periplasm) | 2-Acyl-sn-glycero-3-phosphoethanolamine (n-C18:1) [periplasm] → 2-Acyl-sn-glycero-3-phosphoethanolamine (n-C18:1) [cytosol] | several | - | - | -
2AGPG141tipp: 2-Acyl-sn-glycero-3-phosphoglycerol (n-C14:1) transporter via facilitated diffusion (periplasm) | 2-Acyl-sn-glycero-3-phosphoglycerol (n-C14:1) [periplasm] → 2-Acyl-sn-glycero-3-phosphoglycerol (n-C14:1) [cytosol] | several | - | - | -
2AGPG180tipp: 2-Acyl-sn-glycero-3-phosphoglycerol (n-C18:0) transporter via facilitated diffusion (periplasm) | 2-Acyl-sn-glycero-3-phosphoglycerol (n-C18:0) [periplasm] → 2-Acyl-sn-glycero-3-phosphoglycerol (n-C18:0) [cytosol] | several | - | - | -
2AGPG181tipp: 2-Acyl-sn-glycero-3-phosphoglycerol (n-C18:1) transporter via facilitated diffusion (periplasm) | 2-Acyl-sn-glycero-3-phosphoglycerol (n-C18:1) [periplasm] → 2-Acyl-sn-glycero-3-phosphoglycerol (n-C18:1) [cytosol] | several | - | - | -
2DHGLCNkt_tpp: 2DHGLCNkt tpp | H+ [periplasm] + 2-Dehydro-D-gluconate [periplasm] → H+ [cytosol] + 2-Dehydro-D-gluconate [cytosol] | several | - | - | -
2PGt6pp: D Glycerate 2 phosphate phosphate antiporter periplasm | Phosphate [cytosol] + D-Glycerate 2-phosphate [periplasm] → D-Glycerate 2-phosphate [cytosol] + Phosphate [periplasm] | several | - | - | -
3MBt2pp: H+/Isovalerate symport (periplasm) | H+ [periplasm] + 3-Methylbutanoic acid [periplasm] → H+ [cytosol] + 3-Methylbutanoic acid [cytosol] | several | - | WP_091185690.1 | -
3MBt4pp: Na+/Isovalerate symport (periplasm) | Sodium [periplasm] + 3-Methylbutanoic acid [periplasm] → Sodium [cytosol] + 3-Methylbutanoic acid [cytosol] | several | - | WP_091185690.1 | -
3OXOADPt_pp: 3OXOADPt LPAREN pp RPAREN | H+ [periplasm] + 3-Oxoadipate [periplasm] ⇌ H+ [cytosol] + 3-Oxoadipate [cytosol] | several | - | - | -
3PGt6pp: 3 Phospho D glycerate phosphate antiporter periplasm | Phosphate [cytosol] + 3-Phospho-D-glycerate [periplasm] → 3-Phospho-D-glycerate [cytosol] + Phosphate [periplasm] | several | - | - | -
4HOXPACt2pp: 4 hydroxyphenylacetate transport in via proton symport periplasm | H+ [periplasm] + 4-Hydroxyphenylacetate [periplasm] → H+ [cytosol] + 4-Hydroxyphenylacetate [cytosol] | several | - | WP_091181163.1 | -
4HTHRtrpp: 4-hydroxy-L-threonine transport | H+ [periplasm] + 4-Hydroxy-L-threonine [periplasm] ⇌ 4-Hydroxy-L-threonine [cytosol] + H+ [cytosol] | several | - | - | -
ACONCtupp: Cisaconitate transport periplasm | Cis-Aconitate [periplasm] → Cis-Aconitate [cytosol] | several | - | - | -
ACt2rpp: Acetate reversible transport via proton symport (periplasm) | Acetate [periplasm] + H+ [periplasm] ⇌ Acetate [cytosol] + H+ [cytosol] | several | - | WP_091179291.1 or WP_091185690.1 | -
ACt4pp: Na+/Acetate symport (periplasm) | Acetate [periplasm] + Sodium [periplasm] ⇌ Acetate [cytosol] + Sodium [cytosol] | several | - | WP_091185690.1 | -
ALAALAabcpp: D-alanyl-D-alanine (DalaDala) transport via ABC system (periplasm) | ATP [cytosol] + H2O [cytosol] + D-Alanyl-D-alanine [periplasm] → ADP [cytosol] + D-Alanyl-D-alanine [cytosol] + H+ [cytosol] + Phosphate [cytosol] | several | - | (WP_091178002.1 and WP_091178003.1 and WP_091178501.1 and WP_091181917.1 and WP_091186276.1) or (WP_091178002.1 and WP_091178003.1 and WP_091179877.1 and WP_091185312.1 and WP_091186276.1) or (WP_091178002.1 and WP_091178003.1 and WP_091181917.1 and WP_091181923.1 and WP_091185312.1) or (WP_091178002.1 and WP_091178003.1 and WP_091181917.1 and WP_091185312.1 and WP_091186276.1) or (WP_091179881.1 and WP_091183070.1 and WP_091183073.1 and WP_091185312.1 and WP_091185709.1) | -
ALLTNt2rpp: Allantoin transport in via proton symport (periplasm) | Allantoin [periplasm] + H+ [periplasm] ⇌ Allantoin [cytosol] + H+ [cytosol] | several | - | WP_091183461.1 | -
ARGabcpp: L-arginine transport via ABC system (periplasm) | ATP [cytosol] + H2O [cytosol] + L-Arginine [periplasm] → ADP [cytosol] + L-Arginine [cytosol] + H+ [cytosol] + Phosphate [cytosol] | several | 3.6.3.21 | WP_091177868.1 and WP_091185075.1 | -
ARGAGMt7pp: Arginine/agmatine antiport (periplasm) | Agmatine [cytosol] + L-Arginine [periplasm] ⇌ L-Arginine [cytosol] + Agmatine [periplasm] | several | - | WP_091186664.1 | -
ASNt2rpp: L-asparagine reversible transport via proton symport (periplasm) | L-Asparagine [periplasm] + H+ [periplasm] ⇌ L-Asparagine [cytosol] + H+ [cytosol] | several | - | WP_091178139.1 | -
ASO3t4pp: Arsenite transporter via sodium antiport (periplasm) | Arsenite [cytosol] + Sodium [periplasm] → Sodium [cytosol] + Arsenite [periplasm] | several | - | WP_091184011.1 | -
ASO3t8pp: Arsenite efflux via ATP hydrolysis (periplasm) | Arsenite [cytosol] + ATP [cytosol] + H2O [cytosol] → ADP [cytosol] + H+ [cytosol] + Phosphate [cytosol] + Arsenite [periplasm] | several | 3.6.3.16 | WP_091179425.1 | -
ASPt2_2pp: Aspartate transport via proton symport (2 H) (periplasm) | L-Aspartate [periplasm] + 2 H+ [periplasm] → L-Aspartate [cytosol] + 2 H+ [cytosol] | several | - | WP_091179291.1 | -
BUTSO3abcpp: Butanesulfonate transport via ABC system (periplasm) | ATP [cytosol] + H2O [cytosol] + Butanesulfonate [periplasm] → ADP [cytosol] + Butanesulfonate [cytosol] + H+ [cytosol] + Phosphate [cytosol] | several | - | - | -
BUTt2rpp: Butyrate transport via proton symport, reversible (periplasm) | Butyrate (n-C4:0) [periplasm] + H+ [periplasm] ⇌ Butyrate (n-C4:0) [cytosol] + H+ [cytosol] | several | - | WP_091185690.1 | -
BUTt4pp: Butyrate transport via sodium symport (periplasm) | Butyrate (n-C4:0) [periplasm] + Sodium [periplasm] → Butyrate (n-C4:0) [cytosol] + Sodium [cytosol] | several | - | WP_091185690.1 | -
BZALt2pp: Benzaldehyde transport in via proton symport (periplasm) | H+ [periplasm] + Benzaldehyde [periplasm] → H+ [cytosol] + Benzaldehyde [cytosol] | several | - | - | -
BZt1pp: Benzoate transport in via proton symport (periplasm) | H+ [periplasm] + Benzoate [periplasm] → H+ [cytosol] + Benzoate [cytosol] | several | - | WP_091177866.1 or WP_091179291.1 | -
CA2abcpp: Calcium transport via ABC system (periplasm) | ATP [cytosol] + H2O [cytosol] + Calcium [periplasm] → ADP [cytosol] + Calcium [cytosol] + H+ [cytosol] + Phosphate [cytosol] | several | 3.6.3.8 | WP_091180661.1 | -
CGLYabcpp: L-Cysteinylglycine (Cys-Gly) transport via ABC system (periplasm) | ATP [cytosol] + H2O [cytosol] + Cys-Gly [periplasm] → ADP [cytosol] + Cys-Gly [cytosol] + H+ [cytosol] + Phosphate [cytosol] | several | - | WP_091179881.1 and WP_091183070.1 and WP_091183073.1 and WP_091185312.1 and WP_091185709.1 | -
CO2tpp: CO2 transporter via diffusion (periplasm) | CO2 [periplasm] ⇌ CO2 [cytosol] | several | - | none (spontaneous) | -
DARBt3ipp: D-arabinose transport via proton antiport (periplasm) | H+ [periplasm] + D Arabinose [cytosol] → H+ [cytosol] + D Arabinose [periplasm] | several | - | WP_091180551.1 or WP_091182177.1 | -
DRIBtpp: Deoxy D ribose transport via proton symport periplasm | H+ [periplasm] + Deoxyribose [periplasm] ⇌ H+ [cytosol] + Deoxyribose [cytosol] | several | - | - | -
DXYLUDtpp: 1-deoxy-d-xyluose transport | H+ [periplasm] + 1-deoxy-D-xylulose [periplasm] → 1-deoxy-D-xylulose [cytosol] + H+ [cytosol] | several | - | - | -
ETHSO3abcpp: Ethanesulfonate transport via ABC system (periplasm) | ATP [cytosol] + H2O [cytosol] + Ethanesulfonate [periplasm] → ADP [cytosol] + Ethanesulfonate [cytosol] + H+ [cytosol] + Phosphate [cytosol] | several | - | - | -
ETOHtrpp: Ethanol reversible transport via diffusion (periplasm) | Ethanol [periplasm] ⇌ Ethanol [cytosol] | several | - | none (spontaneous) | -
FACOAL40It2pp: Fatty-acid--CoA ligase (isobutanoate transport via vectoral Co-A coupling) | ATP [cytosol] + CoA [cytosol] + H+ [periplasm] + Isobutyrate [periplasm] → AMP [cytosol] + H+ [cytosol] + Diphosphate [cytosol] + Isobutyryl-CoA [cytosol] | several | - | WP_091178369.1 | -
FACOAL40t2pp: Fatty-acid--CoA ligase (butanoate transport via vectoral Co-A coupling) | ATP [cytosol] + CoA [cytosol] + Butyrate (n-C4:0) [periplasm] + H+ [periplasm] → AMP [cytosol] + Butanoyl-CoA [cytosol] + H+ [cytosol] + Diphosphate [cytosol] | several | - | WP_091178369.1 | -
FACOAL50It2pp: Fatty-acid--CoA ligase (isovalerate transport via vectoral Co-A coupling) | ATP [cytosol] + CoA [cytosol] + H+ [periplasm] + 3-Methylbutanoic acid [periplasm] → AMP [cytosol] + H+ [cytosol] + Diphosphate [cytosol] + Isovaleryl-CoA [cytosol] | several | - | WP_091178369.1 | -
FE2Gabcpp: Iron (II) transport via ABC system (GTP) (periplasm) | GTP [cytosol] + H2O [cytosol] + Fe2+ [periplasm] → Fe2+ [cytosol] + GDP [cytosol] + H+ [cytosol] + Phosphate [cytosol] | several | - | WP_091182527.1 | -
FE3Gabcpp: Iron (III) transport via ABC system (GTP) (periplasm) | GTP [cytosol] + H2O [cytosol] + Fe3+ [periplasm] → Fe3+ [cytosol] + GDP [cytosol] + H+ [cytosol] + Phosphate [cytosol] | several | - | WP_091182527.1 | -
FOAMtrpp: Formamide transport | Formamide [cytosol] ⇌ Formamide [periplasm] | several | - | - | -
G3PCabcpp: Sn-glycerol-3-phosphocholine transport via ABC system (periplasm) | ATP [cytosol] + H2O [cytosol] + Sn-Glycero-3-phosphocholine [periplasm] → ADP [cytosol] + Sn-Glycero-3-phosphocholine [cytosol] + H+ [cytosol] + Phosphate [cytosol] | several | - | - | -
GALabcpp: D-galactose transport via ABC system (periplasm) | ATP [cytosol] + H2O [cytosol] + D-Galactose [periplasm] → ADP [cytosol] + D-Galactose [cytosol] + H+ [cytosol] + Phosphate [cytosol] | several | 3.6.3.17 | (WP_091178266.1 and WP_091178267.1 and WP_091178268.1 and WP_091178555.1) or (WP_091178266.1 and WP_091178267.1 and WP_091178268.1 and WP_091181049.1) | -
H2Otpp: H2O transport via diffusion (periplasm) | H2O [periplasm] ⇌ H2O [cytosol] | several | - | WP_091178484.1 (can also be spontaneous) | -
H2tpp: Hydrogen transport diffusion (periplasm) | H2 [periplasm] ⇌ H2 [cytosol] | several | - | none (spontaneous) | -
HISabcpp: L-histidine transport via ABC system (periplasm) | ATP [cytosol] + H2O [cytosol] + L-Histidine [periplasm] → ADP [cytosol] + H+ [cytosol] + L-Histidine [cytosol] + Phosphate [cytosol] | several | 3.6.3.21 | WP_091177868.1 and WP_091185075.1 | -
HISt2rpp: L-histidine reversible transport via proton symport (periplasm) | H+ [periplasm] + L-Histidine [periplasm] ⇌ H+ [cytosol] + L-Histidine [cytosol] | several | - | - | -
ICITt_kt: ICITt kt | H+ [periplasm] + Isocitrate [periplasm] ⇌ H+ [cytosol] + Isocitrate [cytosol] | several | - | - | -
INOSTt4pp: Na+/myo-inositol symporter (periplasm) | Myo-Inositol [periplasm] + Sodium [periplasm] → Myo-Inositol [cytosol] + Sodium [cytosol] | several | - | WP_091186796.1 | -
ISETACabcpp: Isethionate transport via ABC system (periplasm) | ATP [cytosol] + H2O [cytosol] + Isethionic acid [periplasm] → ADP [cytosol] + H+ [cytosol] + Isethionic acid [cytosol] + Phosphate [cytosol] | several | - | - | -
LCTSt3ipp: Lactose transport via proton aniport (periplasm) | Lactose [cytosol] + H+ [periplasm] → H+ [cytosol] + Lactose [periplasm] | several | - | WP_091179178.1 or WP_091179845.1 or WP_091182177.1 | -
MALt2_2pp: Malate transport via proton symport (2 H) (periplasm) | 2 H+ [periplasm] + L-Malate [periplasm] → 2 H+ [cytosol] + L-Malate [cytosol] | several | - | WP_091179291.1 | -
MELIBt3ipp: Melibiose transport in via antiport (periplasm) | Melibiose [cytosol] + H+ [periplasm] → H+ [cytosol] + Melibiose [periplasm] | several | - | WP_091179845.1 or WP_091182177.1 | -
MEOHtrpp: Methanol reversible transport via diffusion (periplasm) | Methanol [periplasm] ⇌ Methanol [cytosol] | several | - | none (spontaneous) | -
MNt2pp: Manganese (Mn+2) transport in via proton symport (periplasm) | H+ [periplasm] + Mn2+ [periplasm] → H+ [cytosol] + Mn2+ [cytosol] | several | - | WP_091178517.1 | -
MSO3abcpp: Methanesulfonate transport via ABC system (periplasm) | ATP [cytosol] + H2O [cytosol] + Methanesulfonate [periplasm] → ADP [cytosol] + H+ [cytosol] + Methanesulfonate [cytosol] + Phosphate [cytosol] | several | - | - | -
NO3t2pp: Nitrate transport in via proton symport (periplasm) | H+ [periplasm] + Nitrate [periplasm] → H+ [cytosol] + Nitrate [cytosol] | several | - | - | -
OAAt2_2pp: Oxaloacetate transport via proton symport 2 H  periplasm | 2 H+ [periplasm] + Oxaloacetate [periplasm] → 2 H+ [cytosol] + Oxaloacetate [cytosol] | several | - | WP_091181655.1 | -
OXFOt4pp: Oxalate:Formate antiporter (periplasm) | Formate [cytosol] + Oxalate [periplasm] ⇌ Oxalate [cytosol] + Formate [periplasm] | several | - | WP_091178068.1 | -
PA141abcpp: Phosphatidate transport via ABC system (n-C14:1, periplasm) | ATP [cytosol] + H2O [cytosol] + 1,2-ditetradec-7-enoyl-sn-glycerol 3-phosphate [cytosol] → ADP [cytosol] + H+ [cytosol] + Phosphate [cytosol] + 1,2-ditetradec-7-enoyl-sn-glycerol 3-phosphate [periplasm] | several | - | WP_091177736.1 or WP_091185878.1 | -
PA160abcpp: Phosphatidate transport via ABC system (n-C16:0, periplasm) | ATP [cytosol] + H2O [cytosol] + 1,2-dihexadecanoyl-sn-glycerol 3-phosphate [cytosol] → ADP [cytosol] + H+ [cytosol] + Phosphate [cytosol] + 1,2-dihexadecanoyl-sn-glycerol 3-phosphate [periplasm] | several | - | WP_091177736.1 or WP_091185878.1 | -
PA161abcpp: Phosphatidate transport via ABC system (n-C16:1, periplasm) | ATP [cytosol] + H2O [cytosol] + 1,2-dihexadec-9-enoyl-sn-glycerol 3-phosphate [cytosol] → ADP [cytosol] + H+ [cytosol] + Phosphate [cytosol] + 1,2-dihexadec-9-enoyl-sn-glycerol 3-phosphate [periplasm] | several | - | WP_091177736.1 or WP_091185878.1 | -
PACt3: Phenylacetic acid transport via sodium symport MSF | Sodium [periplasm] + Phenylacetic acid [periplasm] ⇌ Sodium [cytosol] + Phenylacetic acid [cytosol] | several | - | - | -
PE120abcpp: Phosphatidylethanolamine transport via ABC system (n-C12:0, periplasm) | ATP [cytosol] + H2O [cytosol] + Phosphatidylethanolamine (didodecanoyl, n-C12:0) [cytosol] → ADP [cytosol] + H+ [cytosol] + Phosphate [cytosol] + Phosphatidylethanolamine (didodecanoyl, n-C12:0) [periplasm] | several | - | WP_091177736.1 or WP_091181045.1 or WP_091185878.1 | -
PE140abcpp: Phosphatidylethanolamine transport via ABC system (n-C14:0, periplasm) | ATP [cytosol] + H2O [cytosol] + Phosphatidylethanolamine (ditetradecanoyl, n-C14:0) [cytosol] → ADP [cytosol] + H+ [cytosol] + Phosphate [cytosol] + Phosphatidylethanolamine (ditetradecanoyl, n-C14:0) [periplasm] | several | - | WP_091177736.1 or WP_091185878.1 | -
PE141abcpp: Phosphatidylethanolamine transport via ABC system (n-C14:1, periplasm) | ATP [cytosol] + H2O [cytosol] + Phosphatidylethanolamine (ditetradec-7-enoyl, n-C14:1) [cytosol] → ADP [cytosol] + H+ [cytosol] + Phosphate [cytosol] + Phosphatidylethanolamine (ditetradec-7-enoyl, n-C14:1) [periplasm] | several | - | WP_091177736.1 or WP_091185878.1 | -
PE160abcpp: Phosphatidylethanolamine transport via ABC system (n-C16:0, periplasm) | ATP [cytosol] + H2O [cytosol] + Phosphatidylethanolamine (dihexadecanoyl, n-C16:0) [cytosol] → ADP [cytosol] + H+ [cytosol] + Phosphate [cytosol] + Phosphatidylethanolamine (dihexadecanoyl, n-C16:0) [periplasm] | several | - | WP_091177736.1 or WP_091181045.1 or WP_091185878.1 | -
PE161abcpp: Phosphatidylethanolamine transport via ABC system (n-C16:1, periplasm) | ATP [cytosol] + H2O [cytosol] + Phosphatidylethanolamine (dihexadec-9enoyl, n-C16:1) [cytosol] → ADP [cytosol] + H+ [cytosol] + Phosphate [cytosol] + Phosphatidylethanolamine (dihexadec-9enoyl, n-C16:1) [periplasm] | several | - | WP_091177736.1 or WP_091181045.1 or WP_091185878.1 | -
PE180abcpp: Phosphatidylethanolamine transport via ABC system (n-C18:0, periplasm) | ATP [cytosol] + H2O [cytosol] + Phosphatidylethanolamine (dioctadecanoyl, n-C18:0) [cytosol] → ADP [cytosol] + H+ [cytosol] + Phosphate [cytosol] + Phosphatidylethanolamine (dioctadecanoyl, n-C18:0) [periplasm] | several | - | WP_091177736.1 or WP_091181045.1 or WP_091185878.1 | -
PE181abcpp: Phosphatidylethanolamine transport via ABC system (n-C18:1, periplasm) | ATP [cytosol] + H2O [cytosol] + Phosphatidylethanolamine (dioctadec-11-enoyl, n-C18:1) [cytosol] → ADP [cytosol] + H+ [cytosol] + Phosphate [cytosol] + Phosphatidylethanolamine (dioctadec-11-enoyl, n-C18:1) [periplasm] | several | - | WP_091177736.1 or WP_091181045.1 or WP_091185878.1 | -
PG120abcpp: Phosphatidylglycerol transport via ABC system (n-C12:0, periplasm) | ATP [cytosol] + H2O [cytosol] + Phosphatidylglycerol (didodecanoyl, n-C12:0) [cytosol] → ADP [cytosol] + H+ [cytosol] + Phosphate [cytosol] + Phosphatidylglycerol (didodecanoyl, n-C12:0) [periplasm] | several | - | WP_091177736.1 or WP_091185878.1 | -
PG140abcpp: Phosphatidylglycerol transport via ABC system (n-C14:0, periplasm) | ATP [cytosol] + H2O [cytosol] + Phosphatidylglycerol (ditetradecanoyl, n-C14:0) [cytosol] → ADP [cytosol] + H+ [cytosol] + Phosphate [cytosol] + Phosphatidylglycerol (ditetradecanoyl, n-C14:0) [periplasm] | several | - | WP_091177736.1 or WP_091185878.1 | -
PG141abcpp: Phosphatidylglycerol transport via ABC system (n-C14:1, periplasm) | ATP [cytosol] + H2O [cytosol] + Phosphatidylglycerol (ditetradec-7-enoyl, n-C14:1) [cytosol] → ADP [cytosol] + H+ [cytosol] + Phosphate [cytosol] + Phosphatidylglycerol (ditetradec-7-enoyl, n-C14:1) [periplasm] | several | - | WP_091177736.1 or WP_091185878.1 | -
PG160abcpp: Phosphatidylglycerol transport via ABC system (n-C16:0, periplasm) | ATP [cytosol] + H2O [cytosol] + Phosphatidylglycerol (dihexadecanoyl, n-C16:0) [cytosol] → ADP [cytosol] + H+ [cytosol] + Phosphate [cytosol] + Phosphatidylglycerol (dihexadecanoyl, n-C16:0) [periplasm] | several | - | WP_091177736.1 or WP_091185878.1 | -
PG161abcpp: Phosphatidylglycerol transport via ABC system (n-C16:1, periplasm) | ATP [cytosol] + H2O [cytosol] + Phosphatidylglycerol (dihexadec-9-enoyl, n-C16:1) [cytosol] → ADP [cytosol] + H+ [cytosol] + Phosphate [cytosol] + Phosphatidylglycerol (dihexadec-9-enoyl, n-C16:1) [periplasm] | several | - | WP_091177736.1 or WP_091185878.1 | -
PG180abcpp: Phosphatidylglycerol transport via ABC system (n-C18:0, periplasm) | ATP [cytosol] + H2O [cytosol] + Phosphatidylglycerol (dioctadecanoyl, n-C18:0) [cytosol] → ADP [cytosol] + H+ [cytosol] + Phosphate [cytosol] + Phosphatidylglycerol (dioctadecanoyl, n-C18:0) [periplasm] | several | - | WP_091177736.1 or WP_091185878.1 | -
PG181abcpp: Phosphatidylglycerol transport via ABC system (n-C18:1, periplasm) | ATP [cytosol] + H2O [cytosol] + Phosphatidylglycerol (dioctadec-11-enoyl, n-C18:1) [cytosol] → ADP [cytosol] + H+ [cytosol] + Phosphate [cytosol] + Phosphatidylglycerol (dioctadec-11-enoyl, n-C18:1) [periplasm] | several | - | WP_091177736.1 or WP_091185878.1 | -
PGP160abcpp: Phosphatidylglycerophosphate transport via ABC system (n-C16:0, periplasm) | ATP [cytosol] + H2O [cytosol] + Phosphatidylglycerophosphate (dihexadecanoyl, n-C16:0) [cytosol] → ADP [cytosol] + H+ [cytosol] + Phosphate [cytosol] + Phosphatidylglycerophosphate (dihexadecanoyl, n-C16:0) [periplasm] | several | - | WP_091177736.1 or WP_091181045.1 or WP_091185878.1 | -
PHEMEabcpp: Protoheme transport via ABC system (periplasm) | ATP [cytosol] + H2O [cytosol] + Protoheme [cytosol] → ADP [cytosol] + H+ [cytosol] + Phosphate [cytosol] + Protoheme [periplasm] | several | 3.6.3.41 | - | -
PPA_1pp: Inorganic diphosphatase (one proton translocation) (periplasm) | H2O [cytosol] + Diphosphate [cytosol] → 2 Phosphate [cytosol] + H+ [periplasm] | several | 3.6.1.1 | WP_091177316.1 | -
PPALtpp: Propanal transport via channel (periplasm) | Propanal [cytosol] ⇌ Propanal [periplasm] | several | - | - | -
PPAt2pp: H+/Propionate symporter (periplasm) | H+ [periplasm] + Propionate (n-C3:0) [periplasm] → H+ [cytosol] + Propionate (n-C3:0) [cytosol] | several | - | WP_091185690.1 | -
PPAt4pp: Na+/Propionate symporter (periplasm) | Sodium [periplasm] + Propionate (n-C3:0) [periplasm] → Sodium [cytosol] + Propionate (n-C3:0) [cytosol] | several | - | WP_091185690.1 | -
PROGLYabcpp: L-Prolinylglycine (Pro-Gly) transport via ABC system (periplasm) | ATP [cytosol] + H2O [cytosol] + L-Prolinylglycine [periplasm] → ADP [cytosol] + H+ [cytosol] + Phosphate [cytosol] + L-Prolinylglycine [cytosol] | several | - | WP_091179881.1 and WP_091183070.1 and WP_091183073.1 and WP_091185312.1 and WP_091185709.1 | -
PTRCt2pp: Putrescine transport in via proton symport | H+ [periplasm] + Putrescine [periplasm] → H+ [cytosol] + Putrescine [cytosol] | several | - | WP_091178049.1 | -
PYRt2rpp: Pyruvate reversible transport via proton symport (periplasm) | H+ [periplasm] + Pyruvate [periplasm] ⇌ H+ [cytosol] + Pyruvate [cytosol] | several | - | WP_091185690.1 | -
PYRt4pp: Pyruvate transport via sodium symport | Sodium [periplasm] + Pyruvate [periplasm] → Sodium [cytosol] + Pyruvate [cytosol] | several | - | WP_091185690.1 | -
RIBabcpp: D-ribose transport via ABC system (periplasm) | ATP [cytosol] + H2O [cytosol] + D-Ribose [periplasm] → ADP [cytosol] + H+ [cytosol] + Phosphate [cytosol] + D-Ribose [cytosol] | several | 3.6.3.17 | WP_091180705.1 or (WP_091178267.1 and WP_091178268.1 and WP_091178555.1) or (WP_091178266.1 and WP_091178267.1 and WP_091178268.1 and WP_091178555.1) or (WP_091178266.1 and WP_091178267.1 and WP_091178268.1 and WP_091181049.1) | -
SALCHS4abcpp: Salmochelin S4 transport via ABC system periplasm | ATP [cytosol] + H2O [cytosol] + Salmochelin-S4 [cytosol] → ADP [cytosol] + H+ [cytosol] + Phosphate [cytosol] + Salmochelin-S4 [periplasm] | several | - | WP_091187229.1 | -
SUCCt2_2pp: Succinate transport via proton symport (2 H) (periplasm) | 2 H+ [periplasm] + Succinate [periplasm] → 2 H+ [cytosol] + Succinate [cytosol] | several | - | WP_091179291.1 | -
SULFACabcpp: Sulfoacetate transport via ABC system (periplasm) | ATP [cytosol] + H2O [cytosol] + Sulfoacetate [periplasm] → ADP [cytosol] + H+ [cytosol] + Phosphate [cytosol] + Sulfoacetate [cytosol] | several | - | - | -
TAGptspp: D Tagatose transport via PEPPyr PTS periplasm | Phosphoenolpyruvate [cytosol] + D-Tagatose [periplasm] → Pyruvate [cytosol] + D-Tagatose-1-phosphate [cytosol] | several | - | - | -
TAURabcpp: Taurine transport via ABC system (periplasm) | ATP [cytosol] + H2O [cytosol] + Taurine [periplasm] → ADP [cytosol] + H+ [cytosol] + Phosphate [cytosol] + Taurine [cytosol] | several | 3.6.3.36 | - | -
THRt2pp: L-threonine efflux transport via proton antiport (periplasm) | L-Threonine [cytosol] + H+ [periplasm] → H+ [cytosol] + L-Threonine [periplasm] | several | - | WP_091178531.1 or WP_091181655.1 | -
ARBt2rpp: L-arabinose transport via proton symport (periplasm) | L-Arabinose [periplasm] + H+ [periplasm] ⇌ L-Arabinose [cytosol] + H+ [cytosol] | several | - | - | -
ARBt3ipp: L-arabinose transport via proton antiport (periplasm) | L-Arabinose [cytosol] + H+ [periplasm] → H+ [cytosol] + L-Arabinose [periplasm] | several | - | WP_091179845.1 or WP_091182177.1 | -
ASO4rt2rpp: Arsenate reversible transport via symport (periplasm) | H+ [periplasm] + Arsenate [periplasm] ⇌ Arsenate [cytosol] + H+ [cytosol] | several | - | WP_091178312.1 | -
ASO4t4pp: Arsenate transporter via sodium antiport (periplasm) | Arsenate [cytosol] + Sodium [periplasm] → Sodium [cytosol] + Arsenate [periplasm] | several | - | WP_091184011.1 | -
CYSabc2pp: L-cysteine export via ABC system (cytoplasm to periplasm) | ATP [cytosol] + L-Cysteine [cytosol] + H2O [cytosol] → ADP [cytosol] + H+ [cytosol] + Phosphate [cytosol] + L-Cysteine [periplasm] | several | 3.6.3.21 | WP_091178250.1 | -
CYSabcpp: L-cysteine uptake via ABC system (periplasm) | ATP [cytosol] + H2O [cytosol] + L-Cysteine [periplasm] → ADP [cytosol] + L-Cysteine [cytosol] + H+ [cytosol] + Phosphate [cytosol] | several | 3.6.3.21 | WP_091184623.1 and WP_091186165.1 and WP_091186172.1 | -
CYStpp: L-cysteine export via facilitated transport | L-Cysteine [cytosol] → L-Cysteine [periplasm] | several | - | WP_091177613.1 or WP_091177663.1 | -
GTHRDabc2pp: Glutathione export via ABC system (cytoplasm to periplasm) | ATP [cytosol] + Reduced glutathione [cytosol] + H2O [cytosol] → ADP [cytosol] + H+ [cytosol] + Phosphate [cytosol] + Reduced glutathione [periplasm] | several | - | WP_091177736.1 or WP_091178250.1 | -
GTHRDabcpp: Reduced glutathione via ABC system (periplasm) | ATP [cytosol] + H2O [cytosol] + Reduced glutathione [periplasm] → ADP [cytosol] + Reduced glutathione [cytosol] + H+ [cytosol] + Phosphate [cytosol] | several | - | (WP_091178005.1 and WP_091178317.1 and WP_091185312.1 and WP_091185709.1) or (WP_091178005.1 and WP_091181914.1 and WP_091183803.1 and WP_091185312.1) or (WP_091178005.1 and WP_091181914.1 and WP_091185312.1 and WP_091185709.1) | -
LYSabcpp: L-lysine transport via ABC system (periplasm) | ATP [cytosol] + H2O [cytosol] + L-Lysine [periplasm] → ADP [cytosol] + H+ [cytosol] + L-Lysine [cytosol] + Phosphate [cytosol] | several | 3.6.3.21 | WP_091177868.1 and WP_091185075.1 | -
LYSt3pp: L-lysine transport out via proton antiport (cytoplasm to periplasm) | L-Lysine [cytosol] + H+ [periplasm] → H+ [cytosol] + L-Lysine [periplasm] | several | - | WP_091182655.1 | -

Genes: WP_091185690.1, WP_091181163.1, WP_091179291.1, WP_091178002.1, WP_091178003.1, WP_091178501.1, WP_091181917.1, WP_091186276.1, WP_091179877.1, WP_091185312.1, WP_091181923.1, WP_091179881.1, WP_091183070.1, WP_091183073.1, WP_091185709.1, WP_091183461.1, WP_091179845.1, WP_091182177.1, WP_091177868.1, WP_091185075.1, WP_091186664.1, WP_091178139.1, WP_091184011.1, WP_091179425.1, WP_091178312.1, WP_091177866.1, WP_091180661.1, WP_091178250.1, WP_091184623.1, WP_091186165.1, WP_091186172.1, WP_091177613.1, WP_091177663.1, WP_091180551.1, WP_091178369.1, WP_091182527.1, WP_091178266.1, WP_091178267.1, WP_091178268.1, WP_091178555.1, WP_091181049.1, WP_091177736.1, WP_091178005.1, WP_091178317.1, WP_091181914.1, WP_091183803.1, WP_091178484.1, WP_091186796.1, WP_091179178.1, WP_091182655.1, WP_091178517.1, WP_091181655.1, WP_091178068.1, WP_091185878.1, WP_091181045.1, WP_091177316.1, WP_091178049.1, WP_091180705.1, WP_091187229.1, WP_091178531.1